One subsystem of EMBL GEMs Xenorhabdus koppenhoeferi DSM 18168, a genome-scale metabolic model of Xenorhabdus koppenhoeferi DSM 18168: 108 reactions and 37 genes.
The model file names no subsystems; reactions are grouped by the subsystem or pathway that their identifiers have in BiGG, VMH, KEGG or MetaCyc, so a group may be only a fragment of its pathway.

1. 3-oxoacyl-[acyl-carrier-protein] reductase (n-C4:0), EC 1.1.1.100
   Acetoacetyl-ACP + H+ + Nicotinamide adenine dinucleotide phosphate - reduced ⇌ (3R)-3-Hydroxyacyl-[acyl-carrier protein] + Nicotinamide adenine dinucleotide phosphate  (cytosol)
   Genes: WP_092549474.1

2. 3-hydroxyacyl-[acyl-carrier-protein] dehydratase (n-C4:0), EC 4.2.1.58
   (3R)-3-Hydroxyacyl-[acyl-carrier protein] → But-2-enoyl-[acyl-carrier protein] + H2O  (cytosol)
   Genes: WP_092547559.1 or WP_092548564.1

3. Enoyl-[acyl-carrier-protein] reductase (NADH) (n-C4:0), EC 2.3.1.-
   But-2-enoyl-[acyl-carrier protein] + H+ + Nicotinamide adenine dinucleotide - reduced → Butyryl-ACP (n-C4:0ACP) + Nicotinamide adenine dinucleotide  (cytosol)
   Genes: WP_092550342.1

4. 3-oxoacyl-[acyl-carrier-protein] synthase (n-C6:0), EC 2.3.1.86
   Butyryl-ACP (n-C4:0ACP) + H+ + Malonyl-[acyl-carrier protein] → 3-Oxohexanoyl-[acyl-carrier protein] + Acyl carrier protein + CO2  (cytosol)
   Genes: WP_092549471.1 or WP_092549892.1

5. 3-oxoacyl-[acyl-carrier-protein] reductase (n-C6:0), EC 2.3.1.86
   3-Oxohexanoyl-[acyl-carrier protein] + H+ + Nicotinamide adenine dinucleotide phosphate - reduced ⇌ (R)-3-Hydroxyhexanoyl-[acyl-carrier protein] + Nicotinamide adenine dinucleotide phosphate  (cytosol)
   Genes: WP_092549474.1

6. 3-hydroxyacyl-[acyl-carrier-protein] dehydratase (n-C6:0), EC 4.2.1.59
   (R)-3-Hydroxyhexanoyl-[acyl-carrier protein] → H2O + Trans-Hex-2-enoyl-[acyl-carrier protein]  (cytosol)
   Genes: WP_092547559.1 or WP_092548564.1

7. Enoyl-[acyl-carrier-protein] reductase (NADH) (n-C6:0), EC 2.3.1.-
   H+ + Nicotinamide adenine dinucleotide - reduced + Trans-Hex-2-enoyl-[acyl-carrier protein] → Hexanoyl-ACP (n-C6:0ACP) + Nicotinamide adenine dinucleotide  (cytosol)
   Genes: WP_092550342.1

8. 3-oxoacyl-[acyl-carrier-protein] synthase (n-C8:0), EC 2.3.1.86
   H+ + Hexanoyl-ACP (n-C6:0ACP) + Malonyl-[acyl-carrier protein] → 3-Oxooctanoyl-[acyl-carrier protein] + Acyl carrier protein + CO2  (cytosol)
   Genes: WP_092549471.1 or WP_092549892.1

9. 3-oxoacyl-[acyl-carrier-protein] reductase (n-C8:0), EC 2.3.1.86
   3-Oxooctanoyl-[acyl-carrier protein] + H+ + Nicotinamide adenine dinucleotide phosphate - reduced ⇌ (R)-3-Hydroxyoctanoyl-[acyl-carrier protein] + Nicotinamide adenine dinucleotide phosphate  (cytosol)
   Genes: WP_092549474.1

10. 3-hydroxyacyl-[acyl-carrier-protein] dehydratase (n-C8:0), EC 4.2.1.59
   (R)-3-Hydroxyoctanoyl-[acyl-carrier protein] → H2O + Trans-Oct-2-enoyl-[acyl-carrier protein]  (cytosol)
   Genes: WP_092547559.1 or WP_092548564.1

11. Enoyl-[acyl-carrier-protein] reductase (NADH) (n-C8:0), EC 2.3.1.-
   H+ + Nicotinamide adenine dinucleotide - reduced + Trans-Oct-2-enoyl-[acyl-carrier protein] → Nicotinamide adenine dinucleotide + Octanoyl-ACP (n-C8:0ACP)  (cytosol)
   Genes: WP_092550342.1

12. 3-oxoacyl-[acyl-carrier-protein] synthase (n-C10:0), EC 2.3.1.86
   H+ + Malonyl-[acyl-carrier protein] + Octanoyl-ACP (n-C8:0ACP) → 3-Oxodecanoyl-[acyl-carrier protein] + Acyl carrier protein + CO2  (cytosol)
   Genes: WP_092549471.1 or WP_092549892.1

13. 3-oxoacyl-[acyl-carrier-protein] reductase (n-C10:0), EC 2.3.1.86
   3-Oxodecanoyl-[acyl-carrier protein] + H+ + Nicotinamide adenine dinucleotide phosphate - reduced ⇌ (R)-3-Hydroxydecanoyl-[acyl-carrier protein] + Nicotinamide adenine dinucleotide phosphate  (cytosol)
   Genes: WP_092549474.1

14. 3-hydroxyacyl-[acyl-carrier-protein] dehydratase (n-C10:0), EC 4.2.1.59
   (R)-3-Hydroxydecanoyl-[acyl-carrier protein] → H2O + Trans-Dec-2-enoyl-[acyl-carrier protein]  (cytosol)
   Genes: WP_092547559.1 or WP_092548564.1

15. Enoyl-[acyl-carrier-protein] reductase (NADH) (n-C10:0), EC 2.3.1.-
   H+ + Nicotinamide adenine dinucleotide - reduced + Trans-Dec-2-enoyl-[acyl-carrier protein] → Decanoyl-ACP (n-C10:0ACP) + Nicotinamide adenine dinucleotide  (cytosol)
   Genes: WP_092550342.1

16. 3-oxoacyl-[acyl-carrier-protein] synthase (n-C12:0), EC 2.3.1.86
   Decanoyl-ACP (n-C10:0ACP) + H+ + Malonyl-[acyl-carrier protein] → 3-Oxododecanoyl-[acyl-carrier protein] + Acyl carrier protein + CO2  (cytosol)
   Genes: WP_092549471.1 or WP_092549892.1

17. 3-oxoacyl-[acyl-carrier-protein] reductase (n-C12:0), EC 2.3.1.86
   3-Oxododecanoyl-[acyl-carrier protein] + H+ + Nicotinamide adenine dinucleotide phosphate - reduced ⇌ (R)-3-Hydroxydodecanoyl-[acyl-carrier protein] + Nicotinamide adenine dinucleotide phosphate  (cytosol)
   Genes: WP_092549474.1

18. 3-hydroxyacyl-[acyl-carrier-protein] dehydratase (n-C12:0), EC 4.2.1.59
   (R)-3-Hydroxydodecanoyl-[acyl-carrier protein] → H2O + Trans-Dodec-2-enoyl-[acyl-carrier protein]  (cytosol)
   Genes: WP_092547559.1 or WP_092548564.1

19. Enoyl-[acyl-carrier-protein] reductase (NADH) (n-C12:0), EC 2.3.1.-
   H+ + Nicotinamide adenine dinucleotide - reduced + Trans-Dodec-2-enoyl-[acyl-carrier protein] → Dodecanoyl-ACP (n-C12:0ACP) + Nicotinamide adenine dinucleotide  (cytosol)
   Genes: WP_092550342.1

20. 3-oxoacyl-[acyl-carrier-protein] synthase (n-C14:0), EC 2.3.1.86
   Dodecanoyl-ACP (n-C12:0ACP) + H+ + Malonyl-[acyl-carrier protein] → 3-Oxotetradecanoyl-[acyl-carrier protein] + Acyl carrier protein + CO2  (cytosol)
   Genes: WP_092549471.1 or WP_092549892.1

21. 3-oxoacyl-[acyl-carrier-protein] reductase (n-C14:0), EC 2.3.1.86
   3-Oxotetradecanoyl-[acyl-carrier protein] + H+ + Nicotinamide adenine dinucleotide phosphate - reduced ⇌ (R)-3-Hydroxytetradecanoyl-[acyl-carrier protein] + Nicotinamide adenine dinucleotide phosphate  (cytosol)
   Genes: WP_092549474.1

22. 3-hydroxyacyl-[acyl-carrier-protein] dehydratase (n-C14:0), EC 4.2.1.59
   (R)-3-Hydroxytetradecanoyl-[acyl-carrier protein] → H2O + Trans-Tetradec-2-enoyl-[acyl-carrier protein]  (cytosol)
   Genes: WP_092547559.1 or WP_092548564.1

23. Enoyl-[acyl-carrier-protein] reductase (NADH) (n-C14:0), EC 2.3.1.-
   H+ + Nicotinamide adenine dinucleotide - reduced + Trans-Tetradec-2-enoyl-[acyl-carrier protein] → Myristoyl-ACP (n-C14:0ACP) + Nicotinamide adenine dinucleotide  (cytosol)
   Genes: WP_092550342.1

24. 3-oxoacyl-[acyl-carrier-protein] synthase (n-C16:0), EC 2.3.1.86
   H+ + Malonyl-[acyl-carrier protein] + Myristoyl-ACP (n-C14:0ACP) → 3-Oxohexadecanoyl-[acyl-carrier protein] + Acyl carrier protein + CO2  (cytosol)
   Genes: WP_092549471.1 or WP_092549892.1

25. 3-oxoacyl-[acyl-carrier-protein] reductase (n-C16:0), EC 2.3.1.86
   3-Oxohexadecanoyl-[acyl-carrier protein] + H+ + Nicotinamide adenine dinucleotide phosphate - reduced ⇌ R-3-hydroxypalmitoyl-[acyl-carrier protein] + Nicotinamide adenine dinucleotide phosphate  (cytosol)
   Genes: WP_092549474.1

26. 3-hydroxyacyl-[acyl-carrier-protein] dehydratase (n-C16:0), EC 4.2.1.59
   R-3-hydroxypalmitoyl-[acyl-carrier protein] → H2O + Trans-Hexadec-2-enoyl-[acyl-carrier protein]  (cytosol)
   Genes: WP_092547559.1 or WP_092548564.1

27. Enoyl-[acyl-carrier-protein] reductase (NADH) (n-C16:0), EC 1.3.1.9
   H+ + Nicotinamide adenine dinucleotide - reduced + Trans-Hexadec-2-enoyl-[acyl-carrier protein] → Nicotinamide adenine dinucleotide + Palmitoyl-ACP (n-C16:0ACP)  (cytosol)
   Genes: WP_092550342.1

28. 3-oxoacyl-[acyl-carrier-protein] synthase (n-C18:0), EC 2.3.1.41
   H+ + Malonyl-[acyl-carrier protein] + Palmitoyl-ACP (n-C16:0ACP) → 3-Oxooctadecanoyl-[acyl-carrier protein] + Acyl carrier protein + CO2  (cytosol)
   Genes: WP_092549471.1 or WP_092549892.1

29. 3-oxoacyl-[acyl-carrier-protein] reductase (n-C18:0), EC 1.1.1.100
   3-Oxooctadecanoyl-[acyl-carrier protein] + H+ + Nicotinamide adenine dinucleotide phosphate - reduced ⇌ (R)-3-Hydroxyoctadecanoyl-[acyl-carrier protein] + Nicotinamide adenine dinucleotide phosphate  (cytosol)
   Genes: WP_092549474.1

30. 3-hydroxyacyl-[acyl-carrier-protein] dehydratase (n-C18:0), EC 4.2.1.61
   (R)-3-Hydroxyoctadecanoyl-[acyl-carrier protein] → H2O + Trans-octadec-2-enoyl-[acyl-carrier protein]  (cytosol)
   Genes: WP_092547559.1 or WP_092548564.1

31. Enoyl-[acyl-carrier-protein] reductase (NADH) (n-C18:0), EC 1.3.1.9
   H+ + Nicotinamide adenine dinucleotide - reduced + Trans-octadec-2-enoyl-[acyl-carrier protein] → Nicotinamide adenine dinucleotide + Octadecanoyl-ACP (n-C18:0ACP)  (cytosol)
   Genes: WP_092550342.1

32. Enoyl-[acyl-carrier-protein] reductase (NADPH) (n-C18:0), EC 1.3.1.10
   H+ + Nicotinamide adenine dinucleotide phosphate - reduced + Trans-octadec-2-enoyl-[acyl-carrier protein] → Nicotinamide adenine dinucleotide phosphate + Octadecanoyl-ACP (n-C18:0ACP)  (cytosol)
   Genes: WP_092550342.1

33. Acyl-[acyl-carrier-protein] synthetase  (n-C14:1), EC 6.2.1.20
   Acyl carrier protein + ATP + Tetradecenoate (n-C14:1) → AMP + Diphosphate + Cis-tetradec-7-enoyl-[acyl-carrier protein] (n-C14:1)  (cytosol)

34. 3-oxoacyl-[acyl-carrier-protein] synthase (n-C16:1), EC 2.3.1.41
   H+ + Malonyl-[acyl-carrier protein] + Cis-tetradec-7-enoyl-[acyl-carrier protein] (n-C14:1) → 3-oxo-cis-palm-9-eoyl-[acyl-carrier protein] + Acyl carrier protein + CO2  (cytosol)
   Genes: WP_092549892.1

35. 3-oxoacyl-[acyl-carrier-protein] reductase (n-C16:1), EC 1.1.1.100
   3-oxo-cis-palm-9-eoyl-[acyl-carrier protein] + H+ + Nicotinamide adenine dinucleotide phosphate - reduced → (R)-3-hydroxy-cis-palm-9-eoyl-[acyl-carrier protein] + Nicotinamide adenine dinucleotide phosphate  (cytosol)
   Genes: WP_092549474.1

36. 3-hydroxyacyl-[acyl-carrier-protein] dehydratase (n-C16:1), EC 4.2.1.61
   (R)-3-hydroxy-cis-palm-9-eoyl-[acyl-carrier protein] → H2O + Trans-3-cis-9-palmitoleoyl-[acyl-carrier protein]  (cytosol)
   Genes: WP_092547559.1 or WP_092548564.1

37. Enoyl-[acyl-carrier-protein] reductase (NADH) (n-C16:1), EC 1.3.1.9
   H+ + Nicotinamide adenine dinucleotide - reduced + Trans-3-cis-9-palmitoleoyl-[acyl-carrier protein] → Cis-hexadec-9-enoyl-[acyl-carrier protein] (n-C16:1) + Nicotinamide adenine dinucleotide  (cytosol)
   Genes: WP_092550342.1

38. 3-oxoacyl-[acyl-carrier-protein] synthase (n-C18:1), EC 2.3.1.179
   H+ + Cis-hexadec-9-enoyl-[acyl-carrier protein] (n-C16:1) + Malonyl-[acyl-carrier protein] → 3-oxo-cis-vacc-11-enoyl-[acyl-carrier protein] + Acyl carrier protein + CO2  (cytosol)
   Genes: WP_092549471.1

39. 3-oxoacyl-[acyl-carrier-protein] reductase (n-C18:1), EC 1.1.1.100
   3-oxo-cis-vacc-11-enoyl-[acyl-carrier protein] + H+ + Nicotinamide adenine dinucleotide phosphate - reduced → (R)-3-hydroxy-cis-vacc-11-enoyl-[acyl-carrier protein] + Nicotinamide adenine dinucleotide phosphate  (cytosol)
   Genes: WP_092549474.1

40. 3-hydroxyacyl-[acyl-carrier-protein] dehydratase (n-C18:1), EC 4.2.1.61
   (R)-3-hydroxy-cis-vacc-11-enoyl-[acyl-carrier protein] → H2O + Trans-3-cis-11-vacceoyl-[acyl-carrier protein]  (cytosol)
   Genes: WP_092547559.1 or WP_092548564.1

41. Enoyl-[acyl-carrier-protein] reductase (NADH) (n-C18:1), EC 1.3.1.9
   H+ + Nicotinamide adenine dinucleotide - reduced + Trans-3-cis-11-vacceoyl-[acyl-carrier protein] → Nicotinamide adenine dinucleotide + Cis-octadec-11-enoyl-[acyl-carrier protein] (n-C18:1)  (cytosol)
   Genes: WP_092550342.1

42. Enoyl-[acyl-carrier-protein] reductase (NADPH) (n-C18:1), EC 1.3.1.10
   H+ + Nicotinamide adenine dinucleotide phosphate - reduced + Trans-3-cis-11-vacceoyl-[acyl-carrier protein] → Nicotinamide adenine dinucleotide phosphate + Cis-octadec-11-enoyl-[acyl-carrier protein] (n-C18:1)  (cytosol)
   Genes: WP_092550342.1

43. Enoyl-[acyl-carrier-protein] reductase (NADPH) (n-C16:1), EC 1.3.1.10
   H+ + Nicotinamide adenine dinucleotide phosphate - reduced + Trans-3-cis-9-palmitoleoyl-[acyl-carrier protein] → Cis-hexadec-9-enoyl-[acyl-carrier protein] (n-C16:1) + Nicotinamide adenine dinucleotide phosphate  (cytosol)
   Genes: WP_092550342.1

44. Enoyl-[acyl-carrier-protein] reductase (NADPH) (n-C16:0), EC 1.3.1.10
   H+ + Nicotinamide adenine dinucleotide phosphate - reduced + Trans-Hexadec-2-enoyl-[acyl-carrier protein] → Nicotinamide adenine dinucleotide phosphate + Palmitoyl-ACP (n-C16:0ACP)  (cytosol)
   Genes: WP_092550342.1

45. Enoyl-[acyl-carrier-protein] reductase (NADPH) (n-C14:0), EC 2.3.1.86
   H+ + Nicotinamide adenine dinucleotide phosphate - reduced + Trans-Tetradec-2-enoyl-[acyl-carrier protein] → Myristoyl-ACP (n-C14:0ACP) + Nicotinamide adenine dinucleotide phosphate  (cytosol)
   Genes: WP_092550342.1

46. Enoyl-[acyl-carrier-protein] reductase (NADPH) (n-C12:0), EC 2.3.1.86
   H+ + Nicotinamide adenine dinucleotide phosphate - reduced + Trans-Dodec-2-enoyl-[acyl-carrier protein] → Dodecanoyl-ACP (n-C12:0ACP) + Nicotinamide adenine dinucleotide phosphate  (cytosol)
   Genes: WP_092550342.1

47. Enoyl-[acyl-carrier-protein] reductase (NADPH) (n-C10:0), EC 2.3.1.86
   H+ + Nicotinamide adenine dinucleotide phosphate - reduced + Trans-Dec-2-enoyl-[acyl-carrier protein] → Decanoyl-ACP (n-C10:0ACP) + Nicotinamide adenine dinucleotide phosphate  (cytosol)
   Genes: WP_092550342.1

48. Trans-2-decenoyl-ACP isomerase
   Trans-Dec-2-enoyl-[acyl-carrier protein] ⇌ Cis-dec-3-enoyl-[acyl-carrier protein] (n-C10:1)  (cytosol)
   Genes: WP_092547559.1

49. 3-oxoacyl-[acyl-carrier-protein] synthase (n-C12:1), EC 2.3.1.41
   Cis-dec-3-enoyl-[acyl-carrier protein] (n-C10:1) + H+ + Malonyl-[acyl-carrier protein] → 3-oxo-cis-dodec-5-enoyl-[acyl-carrier protein] + Acyl carrier protein + CO2  (cytosol)
   Genes: WP_092549892.1

50. 3-oxoacyl-[acyl-carrier-protein] reductase (n-C12:1), EC 1.1.1.100
   3-oxo-cis-dodec-5-enoyl-[acyl-carrier protein] + H+ + Nicotinamide adenine dinucleotide phosphate - reduced → (R)-3-hydroxy-cis-dodec-5-enoyl-[acyl-carrier protein] + Nicotinamide adenine dinucleotide phosphate  (cytosol)
   Genes: WP_092549474.1

51. 3-hydroxyacyl-[acyl-carrier-protein] dehydratase (n-C12:1), EC 4.2.1.61
   (R)-3-hydroxy-cis-dodec-5-enoyl-[acyl-carrier protein] → H2O + Trans-3-cis-5-dodecenoyl-[acyl-carrier protein]  (cytosol)
   Genes: WP_092547559.1 or WP_092548564.1

52. Enoyl-[acyl-carrier-protein] reductase (NADH) (n-C12:1), EC 1.3.1.9
   H+ + Nicotinamide adenine dinucleotide - reduced + Trans-3-cis-5-dodecenoyl-[acyl-carrier protein] → Cis-dodec-5-enoyl-[acyl-carrier protein] (n-C12:1) + Nicotinamide adenine dinucleotide  (cytosol)
   Genes: WP_092550342.1

53. 3-oxoacyl-[acyl-carrier-protein] synthase (n-C14:1), EC 2.3.1.41
   Cis-dodec-5-enoyl-[acyl-carrier protein] (n-C12:1) + H+ + Malonyl-[acyl-carrier protein] → 3-oxo-cis-myristol-7-eoyl-[acyl-carrier protein] + Acyl carrier protein + CO2  (cytosol)
   Genes: WP_092549892.1

54. 3-oxoacyl-[acyl-carrier-protein] reductase (n-C14:1), EC 1.1.1.100
   3-oxo-cis-myristol-7-eoyl-[acyl-carrier protein] + H+ + Nicotinamide adenine dinucleotide phosphate - reduced → (R)-3-hydroxy-cis-myristol-7-eoyl-[acyl-carrier protein] + Nicotinamide adenine dinucleotide phosphate  (cytosol)
   Genes: WP_092549474.1

55. 3-hydroxyacyl-[acyl-carrier-protein] dehydratase (n-C14:1), EC 4.2.1.61
   (R)-3-hydroxy-cis-myristol-7-eoyl-[acyl-carrier protein] → H2O + Trans-3-cis-7-myristoleoyl-[acyl-carrier protein]  (cytosol)
   Genes: WP_092547559.1 or WP_092548564.1

56. Enoyl-[acyl-carrier-protein] reductase (NADH) (n-C14:1), EC 1.3.1.9
   H+ + Nicotinamide adenine dinucleotide - reduced + Trans-3-cis-7-myristoleoyl-[acyl-carrier protein] → Nicotinamide adenine dinucleotide + Cis-tetradec-7-enoyl-[acyl-carrier protein] (n-C14:1)  (cytosol)
   Genes: WP_092550342.1

57. Enoyl-[acyl-carrier-protein] reductase (NADPH) (n-C14:1), EC 1.3.1.10
   H+ + Nicotinamide adenine dinucleotide phosphate - reduced + Trans-3-cis-7-myristoleoyl-[acyl-carrier protein] → Nicotinamide adenine dinucleotide phosphate + Cis-tetradec-7-enoyl-[acyl-carrier protein] (n-C14:1)  (cytosol)
   Genes: WP_092550342.1

58. Enoyl-[acyl-carrier-protein] reductase (NADPH) (n-C12:1), EC 1.3.1.10
   H+ + Nicotinamide adenine dinucleotide phosphate - reduced + Trans-3-cis-5-dodecenoyl-[acyl-carrier protein] → Cis-dodec-5-enoyl-[acyl-carrier protein] (n-C12:1) + Nicotinamide adenine dinucleotide phosphate  (cytosol)
   Genes: WP_092550342.1

59. Enoyl-[acyl-carrier-protein] reductase (NADPH) (n-C8:0), EC 2.3.1.86
   H+ + Nicotinamide adenine dinucleotide phosphate - reduced + Trans-Oct-2-enoyl-[acyl-carrier protein] → Nicotinamide adenine dinucleotide phosphate + Octanoyl-ACP (n-C8:0ACP)  (cytosol)
   Genes: WP_092550342.1

60. Enoyl-[acyl-carrier-protein] reductase (NADPH) (n-C6:0), EC 2.3.1.86
   H+ + Nicotinamide adenine dinucleotide phosphate - reduced + Trans-Hex-2-enoyl-[acyl-carrier protein] → Hexanoyl-ACP (n-C6:0ACP) + Nicotinamide adenine dinucleotide phosphate  (cytosol)
   Genes: WP_092550342.1

61. Enoyl-[acyl-carrier-protein] reductase (NADPH) (n-C4:0), EC 2.3.1.86
   But-2-enoyl-[acyl-carrier protein] + H+ + Nicotinamide adenine dinucleotide phosphate - reduced → Butyryl-ACP (n-C4:0ACP) + Nicotinamide adenine dinucleotide phosphate  (cytosol)
   Genes: WP_092550342.1

62. D-alanine-D-alanine ligase (reversible), EC 6.3.2.4
   2 D-Alanine + ATP ⇌ ADP + D-Alanyl-D-alanine + H+ + Phosphate  (cytosol)
   Genes: WP_092551497.1

63. UDP-N-acetylmuramoyl-L-alanyl-D-glutamyl-meso-2,6-diaminopimeloyl-D-alanyl-D-alanine synthetase, EC 6.3.2.10
   D-Alanyl-D-alanine + ATP + UDP-N-acetylmuramoyl-L-alanyl-D-gamma-glutamyl-meso-2,6-diaminopimelate → ADP + H+ + Phosphate + UDP-N-acetylmuramoyl-L-alanyl-D-glutamyl-meso-2,6-diaminopimeloyl-D-alanyl-D-alanine  (cytosol)
   Genes: WP_092551479.1

64. Phospho-N-acetylmuramoyl-pentapeptide-transferase (meso-2,6-diaminopimelate), EC 2.7.8.13
   Undecaprenyl phosphate + UDP-N-acetylmuramoyl-L-alanyl-D-glutamyl-meso-2,6-diaminopimeloyl-D-alanyl-D-alanine → Undecaprenyl-diphospho-N-acetylmuramoyl-L-alanyl-D-glutamyl-meso-2,6-diaminopimeloyl-D-alanyl-D-alanine + UMP  (cytosol)
   Genes: WP_092551482.1

65. UDP-N-acetylglucosamine-N-acetylmuramyl-(pentapeptide)pyrophosphoryl-undecaprenol N-acetylglucosamine transferase, EC 2.4.1.227
   UDP-N-acetyl-D-glucosamine + Undecaprenyl-diphospho-N-acetylmuramoyl-L-alanyl-D-glutamyl-meso-2,6-diaminopimeloyl-D-alanyl-D-alanine → H+ + Undecaprenyl-diphospho-N-acetylmuramoyl-(N-acetylglucosamine)-L-ala-D-glu-meso-2,6-diaminopimeloyl-D-ala-D-ala + UDP  (cytosol)
   Genes: WP_092551491.1

66. Fatty-acid-CoA ligase (decanoate transport via vectoral Co-A coupling)
   ATP [cytosol] + Coenzyme A [cytosol] + Decanoate (n-C10:0) [periplasm] + H+ [periplasm] → AMP [cytosol] + Decanoyl-CoA (n-C10:0CoA) [cytosol] + H+ [cytosol] + Diphosphate [cytosol]
   Genes: WP_092551216.1 or WP_092552838.1

67. Fatty-acid-CoA ligase (dodecanoate transport via vectoral Co-A coupling)
   ATP [cytosol] + Coenzyme A [cytosol] + Dodecanoate (n-C12:0) [periplasm] + H+ [periplasm] → AMP [cytosol] + Dodecanoyl-CoA (n-C12:0CoA) [cytosol] + H+ [cytosol] + Diphosphate [cytosol]
   Genes: WP_092551216.1 or WP_092552838.1

68. Fatty-acid-CoA ligase (tetradecanoate transport via vectoral Co-A coupling)
   ATP [cytosol] + Coenzyme A [cytosol] + H+ [periplasm] + Tetradecanoate (n-C14:0) [periplasm] → AMP [cytosol] + H+ [cytosol] + Diphosphate [cytosol] + Tetradecanoyl-CoA (n-C14:0CoA) [cytosol]
   Genes: WP_092551216.1 or WP_092552838.1

69. Fatty-acid-CoA thioesterase (tetradecanoate), EC 3.1.2.2
   H2O + Tetradecanoyl-CoA (n-C14:0CoA) → Coenzyme A + H+ + Tetradecanoate (n-C14:0)  (cytosol)
   Genes: WP_092552945.1

70. Fatty-acid-CoA ligase (tetradecenoate transport via vectoral Co-A coupling)
   ATP [cytosol] + Coenzyme A [cytosol] + H+ [periplasm] + Tetradecenoate (n-C14:1) [periplasm] → AMP [cytosol] + H+ [cytosol] + Diphosphate [cytosol] + Tetradecenoyl-CoA (n-C14:1CoA) [cytosol]
   Genes: WP_092551216.1 or WP_092552838.1

71. Fatty-acid-CoA ligase (hexadecanoate transport via vectoral Co-A coupling)
   ATP [cytosol] + Coenzyme A [cytosol] + H+ [periplasm] + Hexadecanoate (n-C16:0) [periplasm] → AMP [cytosol] + H+ [cytosol] + Palmitoyl-CoA (n-C16:0CoA) [cytosol] + Diphosphate [cytosol]
   Genes: WP_092551216.1 or WP_092552838.1

72. Fatty-acid-CoA thioesterase (hexadecanoate), EC 3.1.2.22
   H2O + Palmitoyl-CoA (n-C16:0CoA) → Coenzyme A + H+ + Hexadecanoate (n-C16:0)  (cytosol)
   Genes: WP_092552945.1

73. Fatty-acid-CoA ligase (hexadecenoate transport via vectoral Co-A coupling)
   ATP [cytosol] + Coenzyme A [cytosol] + H+ [periplasm] + Hexadecenoate (n-C16:1) [periplasm] → AMP [cytosol] + H+ [cytosol] + Hexadecenoyl-CoA (n-C16:1CoA) [cytosol] + Diphosphate [cytosol]
   Genes: WP_092551216.1 or WP_092552838.1

74. Fatty-acid-CoA thioesterase (hexadecenoate)
   H2O + Hexadecenoyl-CoA (n-C16:1CoA) → Coenzyme A + H+ + Hexadecenoate (n-C16:1)  (cytosol)
   Genes: WP_092552945.1

75. Fatty-acid-CoA ligase (octadecanoate transport via vectoral Co-A coupling)
   ATP [cytosol] + Coenzyme A [cytosol] + H+ [periplasm] + Octadecanoate (n-C18:0) [periplasm] → AMP [cytosol] + H+ [cytosol] + Diphosphate [cytosol] + Stearoyl-CoA (n-C18:0CoA) [cytosol]
   Genes: WP_092551216.1 or WP_092552838.1

76. Fatty-acid-CoA ligase (octadecenoate transport via vectoral Co-A coupling)
   ATP [cytosol] + Coenzyme A [cytosol] + H+ [periplasm] + Octadecenoate (n-C18:1) [periplasm] → AMP [cytosol] + H+ [cytosol] + Octadecenoyl-CoA (n-C18:1CoA) [cytosol] + Diphosphate [cytosol]
   Genes: WP_092551216.1 or WP_092552838.1

77. Fatty-acid-CoA ligase (hexanoate transport via vectoral Co-A coupling)
   ATP [cytosol] + Coenzyme A [cytosol] + H+ [periplasm] + Hexanoate (n-C6:0) [periplasm] → AMP [cytosol] + H+ [cytosol] + Hexanoyl-CoA (n-C6:0CoA) [cytosol] + Diphosphate [cytosol]
   Genes: WP_092551216.1 or WP_092552838.1

78. Fatty-acid-CoA ligase (octanoate transport via vectoral Co-A coupling)
   ATP [cytosol] + Coenzyme A [cytosol] + H+ [periplasm] + Octanoate (n-C8:0) [periplasm] → AMP [cytosol] + H+ [cytosol] + Octanoyl-CoA (n-C8:0CoA) [cytosol] + Diphosphate [cytosol]
   Genes: WP_092551216.1 or WP_092552838.1

79. Fatty-acid-CoA thioesterase (octanoate)
   H2O + Octanoyl-CoA (n-C8:0CoA) → Coenzyme A + H+ + Octanoate (n-C8:0)  (cytosol)

80. Glucosamine-1-phosphate N-acetyltransferase, EC 2.3.1.157
   Acetyl-CoA + D-Glucosamine 1-phosphate → N-Acetyl-D-glucosamine 1-phosphate + Coenzyme A + H+  (cytosol)
   Genes: WP_092553399.1

81. UDP-N-acetylglucosamine diphosphorylase, EC 2.7.7.23
   N-Acetyl-D-glucosamine 1-phosphate + H+ + UTP → Diphosphate + UDP-N-acetyl-D-glucosamine  (cytosol)
   Genes: WP_092553399.1

82. UDP-N-acetylglucosamine:undecaprenylphosphate N-acetylglucosamine -1-phosphate transferase
   UDP-N-acetyl-D-glucosamine + Undecaprenyl phosphate → UMP + Undecaprenyl diphospho N-acetyl-glucosamine  (cytosol)
   Genes: WP_092549575.1

83. UDP-N-acetyl-D-mannosaminuronic acid transferase, EC 2.4.1.180
   UDP-N-acetyl-D-mannosaminouronate + Undecaprenyl diphospho N-acetyl-glucosamine → H+ + UDP + Undecaprenyl-diphospho-N-acetylglucosamine-N-acetylmannosaminuronate  (cytosol)
   Genes: WP_092549609.1

84. DTDP-N-4-acetamido-4,6-dideoxy-D-galactose transferase, EC 2.4.1.325
   DTDP-4-acetamido-4,6-dideoxy-D-galactose + Undecaprenyl-diphospho-N-acetylglucosamine-N-acetylmannosaminuronate → DTDP + H+ + Undecaprenyl-diphospho N-acetylglucosamine-N-acetylmannosaminuronate-N-acetamido-4,6-dideoxy-D-galactose  (cytosol)
   Genes: WP_092549602.1 or WP_092549606.1

85. UDP-N-acetylglucosamine 2-epimerase, EC 5.1.3.14
   UDP-N-acetyl-D-glucosamine ⇌ UDP-N-acetyl-D-mannosamine  (cytosol)
   Genes: WP_092549581.1

86. UDP-N-acetyl-D-mannosamine oxidoreductase, EC 1.1.1.336
   H2O + 2 Nicotinamide adenine dinucleotide + UDP-N-acetyl-D-mannosamine → 3 H+ + 2 Nicotinamide adenine dinucleotide - reduced + UDP-N-acetyl-D-mannosaminouronate  (cytosol)
   Genes: WP_092549584.1

87. UDP-N-acetylglucosamine 1-carboxyvinyltransferase, EC 2.5.1.7
   Phosphoenolpyruvate + UDP-N-acetyl-D-glucosamine → Phosphate + UDP-N-acetyl-3-O-(1-carboxyvinyl)-D-glucosamine  (cytosol)
   Genes: WP_092548682.1

88. UDP-N-acetylenolpyruvoylglucosamine reductase, EC 1.3.1.98
   H+ + Nicotinamide adenine dinucleotide phosphate - reduced + UDP-N-acetyl-3-O-(1-carboxyvinyl)-D-glucosamine → Nicotinamide adenine dinucleotide phosphate + UDP-N-acetylmuramate  (cytosol)
   Genes: WP_092554370.1

89. UDP-N-acetylmuramoyl-L-alanine synthetase, EC 6.3.2.8
   L-Alanine + ATP + UDP-N-acetylmuramate → ADP + H+ + Phosphate + UDP-N-acetylmuramoyl-L-alanine  (cytosol)
   Genes: WP_092551494.1

90. UDP-N-acetylmuramoyl-L-alanyl-D-glutamate synthetase, EC 6.3.2.9
   ATP + D-Glutamate + UDP-N-acetylmuramoyl-L-alanine → ADP + H+ + Phosphate + UDP-N-acetylmuramoyl-L-alanyl-D-glutamate  (cytosol)
   Genes: WP_092551485.1

91. UDP-N-acetylmuramoyl-L-alanyl-D-glutamyl-meso-2,6-diaminopimelate synthetase, EC 6.3.2.13
   Meso-2,6-Diaminoheptanedioate + ATP + UDP-N-acetylmuramoyl-L-alanyl-D-glutamate → ADP + H+ + Phosphate + UDP-N-acetylmuramoyl-L-alanyl-D-gamma-glutamyl-meso-2,6-diaminopimelate  (cytosol)
   Genes: WP_092551476.1

92. Glucose-1-phosphate thymidylyltransferase, EC 2.7.7.24
   DTTP + D-Glucose 1-phosphate + H+ → DTDPglucose + Diphosphate  (cytosol)
   Genes: WP_092549590.1

93. DTDPglucose 4,6-dehydratase, EC 4.2.1.46
   DTDPglucose → DTDP-4-dehydro-6-deoxy-D-glucose + H2O  (cytosol)
   Genes: WP_092549587.1

94. DTDP-4-amino-4,6-dideoxy-D-glucose transaminase, EC 2.6.1.59
   DTDP-4-dehydro-6-deoxy-D-glucose + L-Glutamate → 2-Oxoglutarate + DTDP-4-amino-4,6-dideoxy-D-galactose  (cytosol)
   Genes: WP_092549596.1

95. DTDP-4-amino-4,6-dideoxy-D-glucose acetyltransferase, EC 2.3.1.210
   Acetyl-CoA + DTDP-4-amino-4,6-dideoxy-D-galactose → Coenzyme A + DTDP-4-acetamido-4,6-dideoxy-D-galactose + H+  (cytosol)
   Genes: WP_092549593.1

96. DTDP-4-dehydrorhamnose 3,5-epimerase, EC 5.1.3.13
   DTDP-4-dehydro-6-deoxy-D-glucose → DTDP-4-dehydro-6-deoxy-L-mannose  (cytosol)

97. DTDP-4-dehydrorhamnose reductase, EC 1.1.1.133
   DTDP-4-dehydro-6-deoxy-L-mannose + H+ + Nicotinamide adenine dinucleotide phosphate - reduced → DTDP-L-rhamnose + Nicotinamide adenine dinucleotide phosphate  (cytosol)

98. UTP-glucose-1-phosphate uridylyltransferase (irreversible), EC 2.7.7.9
   D-Glucose 1-phosphate + H+ + UTP → Diphosphate + UDPglucose  (cytosol)
   Genes: WP_092551630.1

99. UDPglucose 6-dehydrogenase, EC 1.1.1.22
   H2O + 2 Nicotinamide adenine dinucleotide + UDPglucose → 3 H+ + 2 Nicotinamide adenine dinucleotide - reduced + UDP-D-glucuronate  (cytosol)
   Genes: WP_092551627.1

100. Glutamine-fructose-6-phosphate transaminase, EC 2.6.1.16
   D-Fructose 6-phosphate + L-Glutamine → D-Glucosamine 6-phosphate + L-Glutamate  (cytosol)
   Genes: WP_092553353.1

101. Phosphoglucosamine mutase, EC 5.4.2.10
   D-Glucosamine 1-phosphate ⇌ D-Glucosamine 6-phosphate  (cytosol)
   Genes: WP_092551919.1

102. Glutamate racemase, EC 5.1.1.3
   D-Glutamate ⇌ L-Glutamate  (cytosol)
   Genes: WP_092554072.1

103. Myo-inositol 1-phosphatase, EC 3.1.3.25
   H2O + 1D-myo-Inositol 1-phosphate → Myo-Inositol + Phosphate  (cytosol)
   Genes: WP_092550184.1

104. Phospholipase A (phosphatidylglycerol)
   H2O + 0.02 Phosphatidylglycerol (Ecoli) → H+ + 0.36 Hexadecanoate (n-C16:0) + 0.07 Hexadecenoate (n-C16:1) + 0.5 Octadecenoate (n-C18:1) + 0.02 Tetradecanoate (n-C14:0) + 0.05 Tetradecenoate (n-C14:1) + 0.02 Acyl-glycerophosphoglycerol (E.coli)  (cytosol)

105. Lysophospholipase L (acyl-glycerophosphoglycerol)
   H2O + 0.02 Acyl-glycerophosphoglycerol (E.coli) → Glycerophosphoglycerol + H+ + 0.36 Hexadecanoate (n-C16:0) + 0.07 Hexadecenoate (n-C16:1) + 0.5 Octadecenoate (n-C18:1) + 0.02 Tetradecanoate (n-C14:0) + 0.05 Tetradecenoate (n-C14:1)  (cytosol)

106. Undecaprenyl-diphosphatase
   H2O + Undecaprenyl diphosphate → H+ + Phosphate + Undecaprenyl phosphate  (cytosol)
   Genes: WP_092552216.1

107. Undecaprenyl phosphate 4-amino-4-deoxy L-arabinose synthase
   Undecaprenyl phosphate + Uridine 5''-diphospho-{beta}-4-deoxy-4-amino-L-arabinose → Undecaprenyl phosphate-4-amino-4-deoxy-L-arabinose + UDP  (cytosol)
   Genes: WP_092548117.1

108. Undecaprenyl-diphosphatase (periplasm)
   H2O + Undecaprenyl diphosphate → H+ + Phosphate + Undecaprenyl phosphate  (periplasm)
   Genes: WP_092552216.1

Subsystem: Cell Envelope Biosynthesis